16bestgem Saccharina latissima FEMALE: nucleoside and nucleotide degradation (archaea)
Organism: Saccharina latissima
3 reactions and 15 genes.

reaction | equation | compartment | EC | gene rule | PMID
uridine kinase | cytidine + ATP => CMP + ADP + H+ | cytosol | - | (S_latissima_F_contig440_11779_1 and S_latissima_F_contig318_9668_1) or (S_latissima_F_contig694_14744_1) or (S_latissima_F_contig2196_6732_1) or (S_latissima_F_contig321_9740_1 and S_latissima_F_contig321_9739_1) or (S_latissima_F_contig331_9960_1) or (S_latissima_F_contig504_12655_1) or (S_latissima_F_contig440_11779_1) or (S_latissima_F_contig11_812_1) or (S_latissima_F_contig4074_11255_1) or (S_latissima_F_contig677_14570_1) | -
D-Ribulose 1,5-bisphosphate carboxy-lyase (dimerizing) | D-ribulose-1,5-bisphosphate + CO2 + H2O => 2 3-phospho-D-glycerate + 2 H+ | cytosol | - | (S_latissima_F_contig96_17343_1) or (S_latissima_F_contig74_15254_1) or (S_latissima_F_contig2069_6240_1) | -
Uridine:orthophosphate ribosyltransferase | phosphate + uridine <=> α-D-ribose-1-phosphate + uracil | cytosol | - | S_latissima_F_contig558_13298_1 | -